Protoheme biosynthesis in Strongyloides ratti

Class: Porphyrin-containing compound metabolism. Proteins placed by automatic annotation (unreviewed entries).

Sub-pathway: protoheme from protoporphyrin-IX
Step 1 of 1: protoporphyrin ferrochelatase (EC 4.98.1.1). Genes: SRAE_2000093400 (A0A090MXY9)
  heme b + 2 H(+) = protoporphyrin IX + Fe(2+) [RHEA:22584]
